7,8-dihydroneopterin triphosphate biosynthesis in Afipia carboxidovorans OM5

Class: Cofactor biosynthesis. Proteins placed by automatic annotation (unreviewed entries).

Sub-pathway: 7,8-dihydroneopterin triphosphate from GTP
Step 1 of 1: GTP cyclohydrolase I (EC 3.5.4.16). Genes: folE1 (OCA5_c02630, B6JAN4), folE2 (OCA5_c23780, B6JEN3)
  GTP + H2O = 7,8-dihydroneopterin 3'-triphosphate + formate + H(+) [RHEA:17473]
